LPS lipid A biosynthesis in Geodermatophilus sabuli

Class: Bacterial outer membrane biogenesis. Proteins placed by automatic annotation (unreviewed entries).

Member: UDP-N-acetylglucosamine diphosphorylase (EC 2.7.7.23); glucosamine-1-phosphate N-acetyltransferase (EC 2.3.1.157). Genes: glmU (GCU56_07730, A0A7K3VYP5)
  N-acetyl-alpha-D-glucosamine 1-phosphate + UTP + H(+) = UDP-N-acetyl-alpha-D-glucosamine + diphosphate [RHEA:13509]
  alpha-D-glucosamine 1-phosphate + acetyl-CoA = N-acetyl-alpha-D-glucosamine 1-phosphate + CoA + H(+) [RHEA:13725]
Member: glucosamine-1-phosphate N-acetyltransferase (EC 2.3.1.157); UDP-N-acetylglucosamine diphosphorylase (EC 2.7.7.23). Genes: glmU (SAMN06893097_105389, A0A285EDE3)
  alpha-D-glucosamine 1-phosphate + acetyl-CoA = N-acetyl-alpha-D-glucosamine 1-phosphate + CoA + H(+) [RHEA:13725]
  N-acetyl-alpha-D-glucosamine 1-phosphate + UTP + H(+) = UDP-N-acetyl-alpha-D-glucosamine + diphosphate [RHEA:13509]
